One subsystem of EMBL GEMs Brachybacterium nesterenkovii CIP104813, a genome-scale metabolic model of Brachybacterium nesterenkovii CIP104813: 102 reactions and 33 genes.
The model file names no subsystems; reactions are grouped by the subsystem or pathway that their identifiers have in BiGG, VMH, KEGG or MetaCyc, so a group may be only a fragment of its pathway.

- Acetoacetyl-ACP + H+ + Nicotinamide adenine dinucleotide phosphate - reduced <-> (3R)-3-Hydroxyacyl-[acyl-carrier protein] + Nicotinamide adenine dinucleotide phosphate in the cytosol. 3-oxoacyl-[acyl-carrier-protein] reductase (n-C4:0) (EC 1.1.1.100), encoded by WP_087102979.1 or WP_087103296.1 or WP_087104451.1 or WP_087104956.1.
- (3R)-3-Hydroxyacyl-[acyl-carrier protein] -> But-2-enoyl-[acyl-carrier protein] + H2O in the cytosol. 3-hydroxyacyl-[acyl-carrier-protein] dehydratase (n-C4:0) (EC 4.2.1.58), no gene assigned.
- But-2-enoyl-[acyl-carrier protein] + H+ + Nicotinamide adenine dinucleotide - reduced -> Butyryl-ACP (n-C4:0ACP) + Nicotinamide adenine dinucleotide in the cytosol. Enoyl-[acyl-carrier-protein] reductase (NADH) (n-C4:0) (EC 2.3.1.-), no gene assigned.
- Butyryl-ACP (n-C4:0ACP) + H+ + Malonyl-[acyl-carrier protein] -> 3-Oxohexanoyl-[acyl-carrier protein] + Acyl carrier protein + CO2 in the cytosol. 3-oxoacyl-[acyl-carrier-protein] synthase (n-C6:0) (EC 2.3.1.86), encoded by WP_087101915.1.
- 3-Oxohexanoyl-[acyl-carrier protein] + H+ + Nicotinamide adenine dinucleotide phosphate - reduced <-> (R)-3-Hydroxyhexanoyl-[acyl-carrier protein] + Nicotinamide adenine dinucleotide phosphate in the cytosol. 3-oxoacyl-[acyl-carrier-protein] reductase (n-C6:0) (EC 2.3.1.86), encoded by WP_087102979.1 or WP_087103296.1 or WP_087104451.1 or WP_087104956.1.
- (R)-3-Hydroxyhexanoyl-[acyl-carrier protein] -> H2O + Trans-Hex-2-enoyl-[acyl-carrier protein] in the cytosol. 3-hydroxyacyl-[acyl-carrier-protein] dehydratase (n-C6:0) (EC 4.2.1.59), no gene assigned.
- H+ + Nicotinamide adenine dinucleotide - reduced + Trans-Hex-2-enoyl-[acyl-carrier protein] -> Hexanoyl-ACP (n-C6:0ACP) + Nicotinamide adenine dinucleotide in the cytosol. Enoyl-[acyl-carrier-protein] reductase (NADH) (n-C6:0) (EC 2.3.1.-), no gene assigned.
- H+ + Hexanoyl-ACP (n-C6:0ACP) + Malonyl-[acyl-carrier protein] -> 3-Oxooctanoyl-[acyl-carrier protein] + Acyl carrier protein + CO2 in the cytosol. 3-oxoacyl-[acyl-carrier-protein] synthase (n-C8:0) (EC 2.3.1.86), encoded by WP_087101915.1.
- 3-Oxooctanoyl-[acyl-carrier protein] + H+ + Nicotinamide adenine dinucleotide phosphate - reduced <-> (R)-3-Hydroxyoctanoyl-[acyl-carrier protein] + Nicotinamide adenine dinucleotide phosphate in the cytosol. 3-oxoacyl-[acyl-carrier-protein] reductase (n-C8:0) (EC 2.3.1.86), encoded by WP_087102979.1 or WP_087103296.1 or WP_087104451.1 or WP_087104956.1.
- Acyl carrier protein + ATP + Tetradecanoate (n-C14:0) -> AMP + Myristoyl-ACP (n-C14:0ACP) + Diphosphate in the cytosol. Acyl-[acyl-carrier-protein] synthetase (n-C14:0) (EC 6.2.1.20), encoded by WP_087105095.1.
- H+ + Malonyl-[acyl-carrier protein] + Myristoyl-ACP (n-C14:0ACP) -> 3-Oxohexadecanoyl-[acyl-carrier protein] + Acyl carrier protein + CO2 in the cytosol. 3-oxoacyl-[acyl-carrier-protein] synthase (n-C16:0) (EC 2.3.1.86), encoded by WP_087101915.1.
- 3-Oxohexadecanoyl-[acyl-carrier protein] + H+ + Nicotinamide adenine dinucleotide phosphate - reduced <-> R-3-hydroxypalmitoyl-[acyl-carrier protein] + Nicotinamide adenine dinucleotide phosphate in the cytosol. 3-oxoacyl-[acyl-carrier-protein] reductase (n-C16:0) (EC 2.3.1.86), encoded by WP_087102979.1 or WP_087103296.1 or WP_087104451.1 or WP_087104956.1.
- R-3-hydroxypalmitoyl-[acyl-carrier protein] -> H2O + Trans-Hexadec-2-enoyl-[acyl-carrier protein] in the cytosol. 3-hydroxyacyl-[acyl-carrier-protein] dehydratase (n-C16:0) (EC 4.2.1.59), no gene assigned.
- H+ + Nicotinamide adenine dinucleotide phosphate - reduced + Trans-Hexadec-2-enoyl-[acyl-carrier protein] -> Nicotinamide adenine dinucleotide phosphate + Palmitoyl-ACP (n-C16:0ACP) in the cytosol. Enoyl-[acyl-carrier-protein] reductase (NADPH) (n-C16:0) (EC 1.3.1.10), no gene assigned.
- H+ + Malonyl-[acyl-carrier protein] + Palmitoyl-ACP (n-C16:0ACP) -> 3-Oxooctadecanoyl-[acyl-carrier protein] + Acyl carrier protein + CO2 in the cytosol. 3-oxoacyl-[acyl-carrier-protein] synthase (n-C18:0) (EC 2.3.1.41), encoded by WP_087101915.1.
- 3-Oxooctadecanoyl-[acyl-carrier protein] + H+ + Nicotinamide adenine dinucleotide phosphate - reduced <-> (R)-3-Hydroxyoctadecanoyl-[acyl-carrier protein] + Nicotinamide adenine dinucleotide phosphate in the cytosol. 3-oxoacyl-[acyl-carrier-protein] reductase (n-C18:0) (EC 1.1.1.100), encoded by WP_087102979.1 or WP_087103296.1 or WP_087104451.1 or WP_087104956.1.
- (R)-3-Hydroxyoctadecanoyl-[acyl-carrier protein] -> H2O + Trans-octadec-2-enoyl-[acyl-carrier protein] in the cytosol. 3-hydroxyacyl-[acyl-carrier-protein] dehydratase (n-C18:0) (EC 4.2.1.61), no gene assigned.
- H+ + Nicotinamide adenine dinucleotide phosphate - reduced + Trans-octadec-2-enoyl-[acyl-carrier protein] -> Nicotinamide adenine dinucleotide phosphate + Octadecanoyl-ACP (n-C18:0ACP) in the cytosol. Enoyl-[acyl-carrier-protein] reductase (NADPH) (n-C18:0) (EC 1.3.1.10), no gene assigned.
- Acyl carrier protein + ATP + Tetradecenoate (n-C14:1) -> AMP + Diphosphate + Cis-tetradec-7-enoyl-[acyl-carrier protein] (n-C14:1) in the cytosol. Acyl-[acyl-carrier-protein] synthetase  (n-C14:1) (EC 6.2.1.20), encoded by WP_087105095.1.
- H+ + Malonyl-[acyl-carrier protein] + Cis-tetradec-7-enoyl-[acyl-carrier protein] (n-C14:1) -> 3-oxo-cis-palm-9-eoyl-[acyl-carrier protein] + Acyl carrier protein + CO2 in the cytosol. 3-oxoacyl-[acyl-carrier-protein] synthase (n-C16:1) (EC 2.3.1.41), encoded by WP_087101915.1.
- 3-oxo-cis-palm-9-eoyl-[acyl-carrier protein] + H+ + Nicotinamide adenine dinucleotide phosphate - reduced -> (R)-3-hydroxy-cis-palm-9-eoyl-[acyl-carrier protein] + Nicotinamide adenine dinucleotide phosphate in the cytosol. 3-oxoacyl-[acyl-carrier-protein] reductase (n-C16:1) (EC 1.1.1.100), encoded by WP_087102979.1 or WP_087103296.1 or WP_087104451.1 or WP_087104956.1.
- (R)-3-hydroxy-cis-palm-9-eoyl-[acyl-carrier protein] -> H2O + Trans-3-cis-9-palmitoleoyl-[acyl-carrier protein] in the cytosol. 3-hydroxyacyl-[acyl-carrier-protein] dehydratase (n-C16:1) (EC 4.2.1.61), no gene assigned.
- H+ + Nicotinamide adenine dinucleotide - reduced + Trans-3-cis-9-palmitoleoyl-[acyl-carrier protein] -> Cis-hexadec-9-enoyl-[acyl-carrier protein] (n-C16:1) + Nicotinamide adenine dinucleotide in the cytosol. Enoyl-[acyl-carrier-protein] reductase (NADH) (n-C16:1) (EC 1.3.1.9), no gene assigned.
- H+ + Cis-hexadec-9-enoyl-[acyl-carrier protein] (n-C16:1) + Malonyl-[acyl-carrier protein] -> 3-oxo-cis-vacc-11-enoyl-[acyl-carrier protein] + Acyl carrier protein + CO2 in the cytosol. 3-oxoacyl-[acyl-carrier-protein] synthase (n-C18:1) (EC 2.3.1.179), encoded by WP_087101915.1.
- 3-oxo-cis-vacc-11-enoyl-[acyl-carrier protein] + H+ + Nicotinamide adenine dinucleotide phosphate - reduced -> (R)-3-hydroxy-cis-vacc-11-enoyl-[acyl-carrier protein] + Nicotinamide adenine dinucleotide phosphate in the cytosol. 3-oxoacyl-[acyl-carrier-protein] reductase (n-C18:1) (EC 1.1.1.100), encoded by WP_087102979.1 or WP_087103296.1 or WP_087104451.1 or WP_087104956.1.
- (R)-3-hydroxy-cis-vacc-11-enoyl-[acyl-carrier protein] -> H2O + Trans-3-cis-11-vacceoyl-[acyl-carrier protein] in the cytosol. 3-hydroxyacyl-[acyl-carrier-protein] dehydratase (n-C18:1) (EC 4.2.1.61), no gene assigned.
- H+ + Nicotinamide adenine dinucleotide phosphate - reduced + Trans-3-cis-11-vacceoyl-[acyl-carrier protein] -> Nicotinamide adenine dinucleotide phosphate + Cis-octadec-11-enoyl-[acyl-carrier protein] (n-C18:1) in the cytosol. Enoyl-[acyl-carrier-protein] reductase (NADPH) (n-C18:1) (EC 1.3.1.10), no gene assigned.
- Acyl carrier protein + ATP + Hexadecanoate (n-C16:0) -> AMP + Palmitoyl-ACP (n-C16:0ACP) + Diphosphate in the cytosol. Acyl-[acyl-carrier-protein] synthetase  (n-C16:0) (EC 6.2.1.20), encoded by WP_087105095.1.
- Acyl carrier protein + ATP + Hexadecenoate (n-C16:1) -> AMP + Cis-hexadec-9-enoyl-[acyl-carrier protein] (n-C16:1) + Diphosphate in the cytosol. Acyl-[acyl-carrier-protein] synthetase  (n-C16:1), encoded by WP_087105095.1.
- Acyl carrier protein + ATP + Octadecenoate (n-C18:1) -> AMP + Cis-octadec-11-enoyl-[acyl-carrier protein] (n-C18:1) + Diphosphate in the cytosol. Acyl-[acyl-carrier-protein] synthetase  (n-C18:1), encoded by WP_087105095.1.
- Acyl carrier protein + ATP + Octadecanoate (n-C18:0) -> AMP + Octadecanoyl-ACP (n-C18:0ACP) + Diphosphate in the cytosol. Acyl-[acyl-carrier-protein] synthetase  (n-C18:0) (EC 6.2.1.20), encoded by WP_087105095.1.
- Acyl carrier protein + ATP + Dodecanoate (n-C12:0) -> AMP + Dodecanoyl-ACP (n-C12:0ACP) + Diphosphate in the cytosol. Acyl-[acyl-carrier-protein] synthetase  (n-C12:0) (EC 6.2.1.), encoded by WP_087105095.1.
- Dodecanoyl-ACP (n-C12:0ACP) + H+ + Malonyl-[acyl-carrier protein] -> 3-Oxotetradecanoyl-[acyl-carrier protein] + Acyl carrier protein + CO2 in the cytosol. 3-oxoacyl-[acyl-carrier-protein] synthase (n-C14:0) (EC 2.3.1.86), encoded by WP_087101915.1.
- 3-Oxotetradecanoyl-[acyl-carrier protein] + H+ + Nicotinamide adenine dinucleotide phosphate - reduced <-> (R)-3-Hydroxytetradecanoyl-[acyl-carrier protein] + Nicotinamide adenine dinucleotide phosphate in the cytosol. 3-oxoacyl-[acyl-carrier-protein] reductase (n-C14:0) (EC 2.3.1.86), encoded by WP_087102979.1 or WP_087103296.1 or WP_087104451.1 or WP_087104956.1.
- Acyl carrier protein + ATP + Decanoate (n-C10:0) -> AMP + Decanoyl-ACP (n-C10:0ACP) + Diphosphate in the cytosol. Acyl-[acyl-carrier-protein] synthetase  (n-C10:0) (EC 6.2.1.20), encoded by WP_087105095.1.
- Decanoyl-ACP (n-C10:0ACP) + H+ + Malonyl-[acyl-carrier protein] -> 3-Oxododecanoyl-[acyl-carrier protein] + Acyl carrier protein + CO2 in the cytosol. 3-oxoacyl-[acyl-carrier-protein] synthase (n-C12:0) (EC 2.3.1.86), encoded by WP_087101915.1.
- 3-Oxododecanoyl-[acyl-carrier protein] + H+ + Nicotinamide adenine dinucleotide phosphate - reduced <-> (R)-3-Hydroxydodecanoyl-[acyl-carrier protein] + Nicotinamide adenine dinucleotide phosphate in the cytosol. 3-oxoacyl-[acyl-carrier-protein] reductase (n-C12:0) (EC 2.3.1.86), encoded by WP_087102979.1 or WP_087103296.1 or WP_087104451.1 or WP_087104956.1.
- Acyl carrier protein + ATP + Octanoate (n-C8:0) -> AMP + Octanoyl-ACP (n-C8:0ACP) + Diphosphate in the cytosol. Acyl-[acyl-carrier-protein] synthetase  (n-C8:0) (EC 6.2.1.), encoded by WP_087105095.1.
- H+ + Malonyl-[acyl-carrier protein] + Octanoyl-ACP (n-C8:0ACP) -> 3-Oxodecanoyl-[acyl-carrier protein] + Acyl carrier protein + CO2 in the cytosol. 3-oxoacyl-[acyl-carrier-protein] synthase (n-C10:0) (EC 2.3.1.86), encoded by WP_087101915.1.
- 3-Oxodecanoyl-[acyl-carrier protein] + H+ + Nicotinamide adenine dinucleotide phosphate - reduced <-> (R)-3-Hydroxydecanoyl-[acyl-carrier protein] + Nicotinamide adenine dinucleotide phosphate in the cytosol. 3-oxoacyl-[acyl-carrier-protein] reductase (n-C10:0) (EC 2.3.1.86), encoded by WP_087102979.1 or WP_087103296.1 or WP_087104451.1 or WP_087104956.1.
- (R)-3-Hydroxydecanoyl-[acyl-carrier protein] -> H2O + Trans-Dec-2-enoyl-[acyl-carrier protein] in the cytosol. 3-hydroxyacyl-[acyl-carrier-protein] dehydratase (n-C10:0) (EC 4.2.1.59), no gene assigned.
- Trans-Dec-2-enoyl-[acyl-carrier protein] <-> Cis-dec-3-enoyl-[acyl-carrier protein] (n-C10:1) in the cytosol. Trans-2-decenoyl-ACP isomerase, no gene assigned.
- Cis-dec-3-enoyl-[acyl-carrier protein] (n-C10:1) + H+ + Malonyl-[acyl-carrier protein] -> 3-oxo-cis-dodec-5-enoyl-[acyl-carrier protein] + Acyl carrier protein + CO2 in the cytosol. 3-oxoacyl-[acyl-carrier-protein] synthase (n-C12:1) (EC 2.3.1.41), encoded by WP_087101915.1.
- 3-oxo-cis-dodec-5-enoyl-[acyl-carrier protein] + H+ + Nicotinamide adenine dinucleotide phosphate - reduced -> (R)-3-hydroxy-cis-dodec-5-enoyl-[acyl-carrier protein] + Nicotinamide adenine dinucleotide phosphate in the cytosol. 3-oxoacyl-[acyl-carrier-protein] reductase (n-C12:1) (EC 1.1.1.100), encoded by WP_087102979.1 or WP_087103296.1 or WP_087104451.1 or WP_087104956.1.
- (R)-3-hydroxy-cis-dodec-5-enoyl-[acyl-carrier protein] -> H2O + Trans-3-cis-5-dodecenoyl-[acyl-carrier protein] in the cytosol. 3-hydroxyacyl-[acyl-carrier-protein] dehydratase (n-C12:1) (EC 4.2.1.61), no gene assigned.
- H+ + Nicotinamide adenine dinucleotide - reduced + Trans-3-cis-5-dodecenoyl-[acyl-carrier protein] -> Cis-dodec-5-enoyl-[acyl-carrier protein] (n-C12:1) + Nicotinamide adenine dinucleotide in the cytosol. Enoyl-[acyl-carrier-protein] reductase (NADH) (n-C12:1) (EC 1.3.1.9), no gene assigned.
- Cis-dodec-5-enoyl-[acyl-carrier protein] (n-C12:1) + H+ + Malonyl-[acyl-carrier protein] -> 3-oxo-cis-myristol-7-eoyl-[acyl-carrier protein] + Acyl carrier protein + CO2 in the cytosol. 3-oxoacyl-[acyl-carrier-protein] synthase (n-C14:1) (EC 2.3.1.41), encoded by WP_087101915.1.
- 3-oxo-cis-myristol-7-eoyl-[acyl-carrier protein] + H+ + Nicotinamide adenine dinucleotide phosphate - reduced -> (R)-3-hydroxy-cis-myristol-7-eoyl-[acyl-carrier protein] + Nicotinamide adenine dinucleotide phosphate in the cytosol. 3-oxoacyl-[acyl-carrier-protein] reductase (n-C14:1) (EC 1.1.1.100), encoded by WP_087102979.1 or WP_087103296.1 or WP_087104451.1 or WP_087104956.1.
- (R)-3-hydroxy-cis-myristol-7-eoyl-[acyl-carrier protein] -> H2O + Trans-3-cis-7-myristoleoyl-[acyl-carrier protein] in the cytosol. 3-hydroxyacyl-[acyl-carrier-protein] dehydratase (n-C14:1) (EC 4.2.1.61), no gene assigned.
- H+ + Nicotinamide adenine dinucleotide phosphate - reduced + Trans-3-cis-7-myristoleoyl-[acyl-carrier protein] -> Nicotinamide adenine dinucleotide phosphate + Cis-tetradec-7-enoyl-[acyl-carrier protein] (n-C14:1) in the cytosol. Enoyl-[acyl-carrier-protein] reductase (NADPH) (n-C14:1) (EC 1.3.1.10), no gene assigned.
- 2 D-Alanine + ATP <-> ADP + D-Alanyl-D-alanine + H+ + Phosphate in the cytosol. D-alanine-D-alanine ligase (reversible) (EC 6.3.2.4), encoded by WP_087105192.1.
- D-Alanyl-D-alanine + ATP + UDP-N-acetylmuramoyl-L-alanyl-D-gamma-glutamyl-meso-2,6-diaminopimelate -> ADP + H+ + Phosphate + UDP-N-acetylmuramoyl-L-alanyl-D-glutamyl-meso-2,6-diaminopimeloyl-D-alanyl-D-alanine in the cytosol. UDP-N-acetylmuramoyl-L-alanyl-D-glutamyl-meso-2,6-diaminopimeloyl-D-alanyl-D-alanine synthetase (EC 6.3.2.10), encoded by WP_087103906.1.
- Undecaprenyl phosphate + UDP-N-acetylmuramoyl-L-alanyl-D-glutamyl-meso-2,6-diaminopimeloyl-D-alanyl-D-alanine -> Undecaprenyl-diphospho-N-acetylmuramoyl-L-alanyl-D-glutamyl-meso-2,6-diaminopimeloyl-D-alanyl-D-alanine + UMP in the cytosol. Phospho-N-acetylmuramoyl-pentapeptide-transferase (meso-2,6-diaminopimelate) (EC 2.7.8.13), encoded by WP_087103908.1.
- UDP-N-acetyl-D-glucosamine + Undecaprenyl-diphospho-N-acetylmuramoyl-L-alanyl-D-glutamyl-meso-2,6-diaminopimeloyl-D-alanyl-D-alanine -> H+ + Undecaprenyl-diphospho-N-acetylmuramoyl-(N-acetylglucosamine)-L-ala-D-glu-meso-2,6-diaminopimeloyl-D-ala-D-ala + UDP in the cytosol. UDP-N-acetylglucosamine-N-acetylmuramyl-(pentapeptide)pyrophosphoryl-undecaprenol N-acetylglucosamine transferase (EC 2.4.1.227), encoded by WP_087103914.1.
- ATP [cytosol] + Coenzyme A [cytosol] + Decanoate (n-C10:0) [periplasm] + H+ [periplasm] -> AMP [cytosol] + Decanoyl-CoA (n-C10:0CoA) [cytosol] + H+ [cytosol] + Diphosphate [cytosol]. Fatty-acid-CoA ligase (decanoate transport via vectoral Co-A coupling), encoded by WP_087102962.1 or WP_087104447.1 or WP_087104482.1.
- Decanoyl-CoA (n-C10:0CoA) + H2O -> Coenzyme A + Decanoate (n-C10:0) + H+ in the cytosol. Fatty-acid-CoA thioesterase (decanoate) (EC 3.1.2.2), encoded by WP_087105011.1.
- ATP [cytosol] + Coenzyme A [cytosol] + Dodecanoate (n-C12:0) [periplasm] + H+ [periplasm] -> AMP [cytosol] + Dodecanoyl-CoA (n-C12:0CoA) [cytosol] + H+ [cytosol] + Diphosphate [cytosol]. Fatty-acid-CoA ligase (dodecanoate transport via vectoral Co-A coupling), encoded by WP_087102962.1 or WP_087104447.1 or WP_087104482.1.
- Dodecanoyl-CoA (n-C12:0CoA) + H2O -> Coenzyme A + Dodecanoate (n-C12:0) + H+ in the cytosol. Fatty-acid-CoA thioesterase (dodecanoate) (EC 3.1.2.2), encoded by WP_087105011.1.
- ATP [cytosol] + Coenzyme A [cytosol] + H+ [periplasm] + Tetradecanoate (n-C14:0) [periplasm] -> AMP [cytosol] + H+ [cytosol] + Diphosphate [cytosol] + Tetradecanoyl-CoA (n-C14:0CoA) [cytosol]. Fatty-acid-CoA ligase (tetradecanoate transport via vectoral Co-A coupling), encoded by WP_087102962.1 or WP_087104447.1 or WP_087104482.1.
- H2O + Tetradecanoyl-CoA (n-C14:0CoA) -> Coenzyme A + H+ + Tetradecanoate (n-C14:0) in the cytosol. Fatty-acid-CoA thioesterase (tetradecanoate) (EC 3.1.2.2), encoded by WP_087105011.1.
- ATP [cytosol] + Coenzyme A [cytosol] + H+ [periplasm] + Tetradecenoate (n-C14:1) [periplasm] -> AMP [cytosol] + H+ [cytosol] + Diphosphate [cytosol] + Tetradecenoyl-CoA (n-C14:1CoA) [cytosol]. Fatty-acid-CoA ligase (tetradecenoate transport via vectoral Co-A coupling), encoded by WP_087102962.1 or WP_087104447.1 or WP_087104482.1.
- H2O + Tetradecenoyl-CoA (n-C14:1CoA) -> Coenzyme A + H+ + Tetradecenoate (n-C14:1) in the cytosol. Fatty-acid-CoA thioesterase (tetradecenoate), encoded by WP_087105011.1.
- ATP [cytosol] + Coenzyme A [cytosol] + H+ [periplasm] + Hexadecanoate (n-C16:0) [periplasm] -> AMP [cytosol] + H+ [cytosol] + Palmitoyl-CoA (n-C16:0CoA) [cytosol] + Diphosphate [cytosol]. Fatty-acid-CoA ligase (hexadecanoate transport via vectoral Co-A coupling), encoded by WP_087102962.1 or WP_087104447.1 or WP_087104482.1.
- H2O + Palmitoyl-CoA (n-C16:0CoA) -> Coenzyme A + H+ + Hexadecanoate (n-C16:0) in the cytosol. Fatty-acid-CoA thioesterase (hexadecanoate) (EC 3.1.2.22), encoded by WP_087105011.1.
- ATP [cytosol] + Coenzyme A [cytosol] + H+ [periplasm] + Hexadecenoate (n-C16:1) [periplasm] -> AMP [cytosol] + H+ [cytosol] + Hexadecenoyl-CoA (n-C16:1CoA) [cytosol] + Diphosphate [cytosol]. Fatty-acid-CoA ligase (hexadecenoate transport via vectoral Co-A coupling), encoded by WP_087102962.1 or WP_087104447.1 or WP_087104482.1.
- H2O + Hexadecenoyl-CoA (n-C16:1CoA) -> Coenzyme A + H+ + Hexadecenoate (n-C16:1) in the cytosol. Fatty-acid-CoA thioesterase (hexadecenoate), encoded by WP_087105011.1.
- ATP [cytosol] + Coenzyme A [cytosol] + H+ [periplasm] + Octadecanoate (n-C18:0) [periplasm] -> AMP [cytosol] + H+ [cytosol] + Diphosphate [cytosol] + Stearoyl-CoA (n-C18:0CoA) [cytosol]. Fatty-acid-CoA ligase (octadecanoate transport via vectoral Co-A coupling), encoded by WP_087102962.1 or WP_087104447.1 or WP_087104482.1.
- H2O + Stearoyl-CoA (n-C18:0CoA) -> Coenzyme A + H+ + Octadecanoate (n-C18:0) in the cytosol. Fatty-acid-CoA thioesterase (octadecanoate) (EC 3.1.2.2), encoded by WP_087105011.1.
- ATP [cytosol] + Coenzyme A [cytosol] + H+ [periplasm] + Octadecenoate (n-C18:1) [periplasm] -> AMP [cytosol] + H+ [cytosol] + Octadecenoyl-CoA (n-C18:1CoA) [cytosol] + Diphosphate [cytosol]. Fatty-acid-CoA ligase (octadecenoate transport via vectoral Co-A coupling), encoded by WP_087102962.1 or WP_087104447.1 or WP_087104482.1.
- H2O + Octadecenoyl-CoA (n-C18:1CoA) -> Coenzyme A + H+ + Octadecenoate (n-C18:1) in the cytosol. Fatty-acid-CoA thioesterase (octadecenoate), encoded by WP_087105011.1.
- ATP [cytosol] + Coenzyme A [cytosol] + H+ [periplasm] + Hexanoate (n-C6:0) [periplasm] -> AMP [cytosol] + H+ [cytosol] + Hexanoyl-CoA (n-C6:0CoA) [cytosol] + Diphosphate [cytosol]. Fatty-acid-CoA ligase (hexanoate transport via vectoral Co-A coupling), encoded by WP_087102962.1 or WP_087104447.1 or WP_087104482.1.
- H2O + Hexanoyl-CoA (n-C6:0CoA) -> Coenzyme A + H+ + Hexanoate (n-C6:0) in the cytosol. Fatty-acid-CoA thioesterase (hexanoate), encoded by WP_087105011.1.
- ATP [cytosol] + Coenzyme A [cytosol] + H+ [periplasm] + Octanoate (n-C8:0) [periplasm] -> AMP [cytosol] + H+ [cytosol] + Octanoyl-CoA (n-C8:0CoA) [cytosol] + Diphosphate [cytosol]. Fatty-acid-CoA ligase (octanoate transport via vectoral Co-A coupling), encoded by WP_087102962.1 or WP_087104447.1 or WP_087104482.1.
- H2O + Octanoyl-CoA (n-C8:0CoA) -> Coenzyme A + H+ + Octanoate (n-C8:0) in the cytosol. Fatty-acid-CoA thioesterase (octanoate), encoded by WP_087105011.1.
- Acetyl-CoA + D-Glucosamine 1-phosphate -> N-Acetyl-D-glucosamine 1-phosphate + Coenzyme A + H+ in the cytosol. Glucosamine-1-phosphate N-acetyltransferase (EC 2.3.1.157), encoded by WP_087105112.1.
- N-Acetyl-D-glucosamine 1-phosphate + H+ + UTP -> Diphosphate + UDP-N-acetyl-D-glucosamine in the cytosol. UDP-N-acetylglucosamine diphosphorylase (EC 2.7.7.23), encoded by WP_087105112.1.
- Phosphoenolpyruvate + UDP-N-acetyl-D-glucosamine -> Phosphate + UDP-N-acetyl-3-O-(1-carboxyvinyl)-D-glucosamine in the cytosol. UDP-N-acetylglucosamine 1-carboxyvinyltransferase (EC 2.5.1.7), encoded by WP_087105188.1.
- H+ + Nicotinamide adenine dinucleotide phosphate - reduced + UDP-N-acetyl-3-O-(1-carboxyvinyl)-D-glucosamine -> Nicotinamide adenine dinucleotide phosphate + UDP-N-acetylmuramate in the cytosol. UDP-N-acetylenolpyruvoylglucosamine reductase (EC 1.3.1.98), encoded by WP_087105159.1.
- L-Alanine + ATP + UDP-N-acetylmuramate -> ADP + H+ + Phosphate + UDP-N-acetylmuramoyl-L-alanine in the cytosol. UDP-N-acetylmuramoyl-L-alanine synthetase (EC 6.3.2.8), encoded by WP_087103916.1.
- ATP + D-Glutamate + UDP-N-acetylmuramoyl-L-alanine -> ADP + H+ + Phosphate + UDP-N-acetylmuramoyl-L-alanyl-D-glutamate in the cytosol. UDP-N-acetylmuramoyl-L-alanyl-D-glutamate synthetase (EC 6.3.2.9), encoded by WP_087103910.1.
- Meso-2,6-Diaminoheptanedioate + ATP + UDP-N-acetylmuramoyl-L-alanyl-D-glutamate -> ADP + H+ + Phosphate + UDP-N-acetylmuramoyl-L-alanyl-D-gamma-glutamyl-meso-2,6-diaminopimelate in the cytosol. UDP-N-acetylmuramoyl-L-alanyl-D-glutamyl-meso-2,6-diaminopimelate synthetase (EC 6.3.2.13), encoded by WP_087103953.1.
- CTP + D-Glucose 1-phosphate + H+ <-> Diphosphate + CDP-glucose in the cytosol. Alpha-D-glucose cytidylyltransferase (EC 2.7.7.33), no gene assigned.
- CDP-glucose -> H2O + CDP-4-dehydro-6-deoxy-D-glucose in the cytosol. CDP glucose 4 6 dehydratase (EC 4.2.1.45), no gene assigned.
- H+ + Nicotinamide adenine dinucleotide - reduced + CDP-4-dehydro-6-deoxy-D-glucose -> H2O + Nicotinamide adenine dinucleotide + CDP-4-dehydro-3-6-dideoxy-D-glucose in the cytosol. CDP 4 dehydro 6 deoxyglucose reductase, no gene assigned.
- H+ + Nicotinamide adenine dinucleotide - reduced + CDP-4-dehydro-3-6-dideoxy-D-glucose -> Nicotinamide adenine dinucleotide + CDP-abequose in the cytosol. CDP abequose synthase, no gene assigned.
- DTTP + D-Glucose 1-phosphate + H+ -> DTDPglucose + Diphosphate in the cytosol. Glucose-1-phosphate thymidylyltransferase (EC 2.7.7.24), encoded by WP_087103229.1 or WP_087103412.1.
- DTDPglucose -> DTDP-4-dehydro-6-deoxy-D-glucose + H2O in the cytosol. DTDPglucose 4,6-dehydratase (EC 4.2.1.46), encoded by WP_087103227.1 or WP_087103410.1 or WP_087103427.1.
- DTDP-4-dehydro-6-deoxy-D-glucose -> DTDP-4-dehydro-6-deoxy-L-mannose in the cytosol. DTDP-4-dehydrorhamnose 3,5-epimerase (EC 5.1.3.13), no gene assigned.
- DTDP-4-dehydro-6-deoxy-L-mannose + H+ + Nicotinamide adenine dinucleotide phosphate - reduced -> DTDP-L-rhamnose + Nicotinamide adenine dinucleotide phosphate in the cytosol. DTDP-4-dehydrorhamnose reductase (EC 1.1.1.133), encoded by WP_087103225.1.
- D-Glucose 1-phosphate + H+ + UTP -> Diphosphate + UDPglucose in the cytosol. UTP-glucose-1-phosphate uridylyltransferase (irreversible) (EC 2.7.7.9), encoded by WP_087104487.1.
- D-Fructose 6-phosphate + L-Glutamine -> D-Glucosamine 6-phosphate + L-Glutamate in the cytosol. Glutamine-fructose-6-phosphate transaminase (EC 2.6.1.16), encoded by WP_087103098.1.
- D-Glucosamine 1-phosphate <-> D-Glucosamine 6-phosphate in the cytosol. Phosphoglucosamine mutase (EC 5.4.2.10), no gene assigned.
- D-Glutamate <-> L-Glutamate in the cytosol. Glutamate racemase (EC 5.1.1.3), encoded by WP_087103613.1.
- GDP + H+ + D-Mannose 1-phosphate -> GDP-D-mannose + Phosphate in the cytosol. Mannose-1-phosphate guanylyltransferase (GDP) (EC 2.7.7.22), encoded by WP_087105137.1.
- H2O + 1D-myo-Inositol 1-phosphate -> Myo-Inositol + Phosphate in the cytosol. Myo-inositol 1-phosphatase (EC 3.1.3.25), encoded by WP_087103748.1.
- 2 Undecaprenyl-diphospho-N-acetylmuramoyl-(N-acetylglucosamine)-L-ala-D-glu-meso-2,6-diaminopimeloyl-D-ala-D-ala -> 2 H+ + Two linked disacharide pentapeptide murein units (uncrosslinked, middle of chain) + 2 Undecaprenyl diphosphate in the extracellular space. Murein polymerizing transglycosylase, encoded by WP_087104653.1.
- Two linked disacharide pentapeptide murein units (uncrosslinked, middle of chain) -> D-Alanine + Two disacharide linked murein units, pentapeptide crosslinked tetrapeptide (A2pm->D-ala) (middle of chain) in the extracellular space. Murein crosslinking transpeptidase 1A:(A2pm->D-ala) (periplasm), encoded by WP_087104653.1.
- Two linked disacharide pentapeptide murein units (uncrosslinked, middle of chain) -> D-Alanyl-D-alanine + Two disacharide linked murein units, pentapeptide corsslinked tripeptide (A2pm->A2pm) (middle of chain) in the extracellular space. Murein crosslinking transpeptidase 1B:(A2pm->A2pm) (periplasm), encoded by WP_087104653.1.
- Two linked disacharide pentapeptide murein units (uncrosslinked, middle of chain) + Undecaprenyl-diphospho-N-acetylmuramoyl-(N-acetylglucosamine)-L-ala-D-glu-meso-2,6-diaminopimeloyl-D-ala-D-ala -> H+ + Three linked disacharide pentapeptide murein units (uncrosslinked, middle of chain) + Undecaprenyl diphosphate in the extracellular space. Murein polymerizing transglycosylase 2 (three linked units), encoded by WP_087104653.1.
- Three linked disacharide pentapeptide murein units (uncrosslinked, middle of chain) -> 2 D-Alanine + Three disacharide linked murein units (pentapeptide crosslinked tetrapeptide (A2pm->D-ala) tetrapeptide corsslinked tetrapeptide (A2pm->D-ala)) (middle of chain) in the extracellular space. Murein crosslinking transpeptidase 1A:(A2pm->D-ala) (periplasm), encoded by WP_087104653.1.
- Acetyl-CoA + Undecaprenyl diphosphate galactose-rhamnose-mannose-abequose -> Coenzyme A + Undecaprenyl diphosphate galactose-rhamnose-mannose-abequose-acetyl in the cytosol. O-antigen Acetyl-Transferase, no gene assigned.
- H2O + Undecaprenyl diphosphate -> H+ + Phosphate + Undecaprenyl phosphate in the cytosol. Undecaprenyl-diphosphatase, encoded by WP_087101617.1.

Genes: WP_087102979.1, WP_087103296.1, WP_087104451.1, WP_087104956.1, WP_087101915.1, WP_087105095.1, WP_087105192.1, WP_087105011.1, WP_087102962.1, WP_087104447.1, WP_087104482.1, WP_087105112.1, WP_087103229.1, WP_087103412.1, WP_087104487.1, WP_087103098.1, WP_087103613.1, WP_087105137.1, WP_087104653.1, WP_087103748.1, WP_087103908.1, WP_087103225.1, WP_087103227.1, WP_087103410.1, WP_087103427.1, WP_087103953.1, WP_087105188.1, WP_087103914.1, WP_087103910.1, WP_087103916.1, WP_087105159.1, WP_087101617.1, WP_087103906.1

Subsystem: Cell Envelope Biosynthesis